A KEGG organism pathway
Organism: Brenneria izadpanahii (Prokaryotes > Bacteria > Enterobacteria > Brenneria)
The steps and any description are KEGG's general ones. This genome's genes are matched to them by orthology.

## Reaction sequence 1 (genes listed for only part of it)
(1) Sulfur-carrier protein => Adenylyl-[sulfur-carrier protein]. Sulfur-carrier protein + ATP <=> Adenylyl-[sulfur-carrier protein] + Diphosphate (R07459, EC 2.7.7.73). Catalysed by sulfur carrier protein ThiS adenylyltransferase: HC231_22345.
(2) Adenylyl-[sulfur-carrier protein] => Thiocarboxy-[sulfur-carrier protein]. [Enzyme]-S-sulfanylcysteine + Adenylyl-[sulfur-carrier protein] + Reduced acceptor <=> AMP + Thiocarboxy-[sulfur-carrier protein] + [Enzyme]-cysteine + Acceptor (R07461, EC 2.8.1.4). Catalysed by tRNA uracil 4-sulfurtransferase: thiI (HC231_17510).
(3) New starting compound: L-Tyrosine => Iminoglycine. L-Tyrosine + S-Adenosyl-L-methionine + Reduced acceptor <=> Iminoglycine + 4-Cresol + 5'-Deoxyadenosine + L-Methionine + Acceptor (R10246, EC 4.1.99.19). Catalysed by 2-iminoacetate synthase: thiH (HC231_22360).
(4) 1-Deoxy-D-xylulose 5-phosphate + Iminoglycine + Thiocarboxy-[sulfur-carrier protein] => 2-[(2R,5Z)-2-Carboxy-4-methylthiazol-5(2H)-ylidene]ethyl phosphate. 1-Deoxy-D-xylulose 5-phosphate + Iminoglycine + Thiocarboxy-[sulfur-carrier protein] <=> 2-[(2R,5Z)-2-Carboxy-4-methylthiazol-5(2H)-ylidene]ethyl phosphate + Sulfur-carrier protein + 2 H2O (R10247, EC 2.8.1.10). Catalysed by thiazole synthase: HC231_22355.
(5) 2-[(2R,5Z)-2-Carboxy-4-methylthiazol-5(2H)-ylidene]ethyl phosphate => 2-(2-Carboxy-4-methylthiazol-5-yl)ethyl phosphate. Reaction R09977. No gene is listed for this step.
(6) New starting compound: Aminoimidazole ribotide => 4-Amino-2-methyl-5-(phosphooxymethyl)pyrimidine. Aminoimidazole ribotide + S-Adenosyl-L-methionine <=> 4-Amino-2-methyl-5-(phosphooxymethyl)pyrimidine + 5'-Deoxyadenosine + L-Methionine + Formate + CO (R03472, EC 4.1.99.17). Catalysed by phosphomethylpyrimidine synthase: thiC (HC231_22335).
(7) 4-Amino-2-methyl-5-(phosphooxymethyl)pyrimidine => 4-Amino-5-hydroxymethyl-2-methylpyrimidine diphosphate. ATP + 4-Amino-2-methyl-5-(phosphooxymethyl)pyrimidine <=> ADP + 4-Amino-5-hydroxymethyl-2-methylpyrimidine diphosphate (R04509, EC 2.7.4.7). Catalysed by hydroxymethylpyrimidine/phosphomethylpyrimidine kinase: thiD (HC231_06525).
(8) 4-Amino-5-hydroxymethyl-2-methylpyrimidine diphosphate + 2-(2-Carboxy-4-methylthiazol-5-yl)ethyl phosphate => Thiamin monophosphate. 4-Amino-5-hydroxymethyl-2-methylpyrimidine diphosphate + 2-(2-Carboxy-4-methylthiazol-5-yl)ethyl phosphate <=> Thiamin monophosphate + Diphosphate + CO2 (R10712, EC 2.5.1.3). Catalysed by thiamine-phosphate pyrophosphorylase: thiE (HC231_22340).
(9) Thiamin monophosphate => Thiamin diphosphate. ATP + Thiamin monophosphate <=> ADP + Thiamin diphosphate (R00617, EC 2.7.4.16). Catalysed by thiamine-monophosphate kinase: thiL (HC231_17550).

## Reaction sequence 2
(1) 5-(2-Hydroxyethyl)-4-methylthiazole => 4-Methyl-5-(2-phosphooxyethyl)thiazole. ATP + 5-(2-Hydroxyethyl)-4-methylthiazole <=> ADP + 4-Methyl-5-(2-phosphooxyethyl)thiazole (R04448, EC 2.7.1.50). Catalysed by hydroxyethylthiazole kinase: thiM (HC231_06520).
(2) New starting compound: 4-Amino-5-hydroxymethyl-2-methylpyrimidine => 4-Amino-2-methyl-5-(phosphooxymethyl)pyrimidine. ATP + 4-Amino-5-hydroxymethyl-2-methylpyrimidine <=> ADP + 4-Amino-2-methyl-5-(phosphooxymethyl)pyrimidine (R03471, EC 2.7.1.49). Catalysed by hydroxymethylpyrimidine/phosphomethylpyrimidine kinase: thiD.
(3) 4-Amino-2-methyl-5-(phosphooxymethyl)pyrimidine => 4-Amino-5-hydroxymethyl-2-methylpyrimidine diphosphate. Reaction R04509 (thiD), as in step 7 of reaction sequence 1.
(4) 4-Amino-5-hydroxymethyl-2-methylpyrimidine diphosphate + 4-Methyl-5-(2-phosphooxyethyl)thiazole => Thiamin monophosphate. 4-Amino-5-hydroxymethyl-2-methylpyrimidine diphosphate + 4-Methyl-5-(2-phosphooxyethyl)thiazole <=> Diphosphate + Thiamin monophosphate (R03223, EC 2.5.1.3). Catalysed by thiamine-phosphate pyrophosphorylase: thiE.

## Further reactions
Thiamin monophosphate => Thiamine. Thiamin monophosphate + H2O <=> Thiamine + Orthophosphate (R02135, EC 3.1.3.1, 3.1.3.100). Catalysed by alkaline phosphatase: HC231_01810, HC231_13405; ribosome biogenesis GTPase / thiamine phosphate phosphatase: rsgA (HC231_02580).
Thiamin diphosphate => Thiamin monophosphate. Thiamin diphosphate + H2O <=> Thiamin monophosphate + Orthophosphate (R00615, EC 3.6.1.-). Catalysed by ribosome biogenesis GTPase / thiamine phosphate phosphatase: rsgA.
Thiamin diphosphate => Thiamin triphosphate. Thiamin diphosphate + ADP <=> Thiamin triphosphate + AMP (R11319, EC 2.7.4.3). Catalysed by adenylate kinase: adk (HC231_17285).
Thiamine => Thiamin monophosphate. ATP + Thiamine <=> ADP + Thiamin monophosphate (R02134, EC 2.7.1.89). Catalysed by thiamine kinase: thiK (HC231_13445).
D-Glyceraldehyde 3-phosphate + Pyruvate => 1-Deoxy-D-xylulose 5-phosphate. Pyruvate + D-Glyceraldehyde 3-phosphate <=> 1-Deoxy-D-xylulose 5-phosphate + CO2 (R05636, EC 2.2.1.7). Catalysed by 1-deoxy-D-xylulose-5-phosphate synthase: dxs (HC231_17525).
[Enzyme]-cysteine + L-Cysteine => [Enzyme]-S-sulfanylcysteine. [Enzyme]-cysteine + L-Cysteine <=> [Enzyme]-S-sulfanylcysteine + L-Alanine (R07460, EC 2.8.1.7). Catalysed by cysteine desulfurase: HC231_05970, nifS (HC231_11330).

This pathway is Thiamine metabolism - Brenneria izadpanahii.
KEGG pathway biz00730
Class: Metabolism > Metabolism of cofactors and vitamins

## Modules complete in this genome
Thiamine biosynthesis, prokaryotes, AIR (+ DXP/tyrosine) => TMP/TPP (M00127)
Thiamine salvage pathway, HMP/HET => TMP (M00899)
